D-glucarate degradation in Tolumonas auensis DSM 9187

Class: Carbohydrate acid metabolism. Proteins placed by automatic annotation (unreviewed entries).

Sub-pathway: 2,5-dioxopentanoate from D-glucarate
Step 1 of 2: glucarate dehydratase (EC 4.2.1.40). Genes: Tola_2582 (C4LAX3)
  D-glucarate = 5-dehydro-4-deoxy-D-glucarate + H2O [RHEA:14573]
